A KEGG organism pathway
Organism: Nocardia sputorum (Prokaryotes > Bacteria > Actinomycetota > Nocardia)
Genes are placed on KEGG's reference pathway by orthology. The organism may not use every step.

Genes:
  mpa (IFM12276_22590): proteasome-associated ATPase [K13527]
  prcA (IFM12276_23660): proteasome subunit alpha [K03432; EC 3.4.25.1]
  prcB_1 (IFM12276_23650): proteasome subunit beta [K03433; EC 3.4.25.1]
  prcB_2 (IFM12276_32880): proteasome subunit beta [K03433; EC 3.4.25.1]

Name of this pathway: Proteasome - Nocardia sputorum
KEGG pathway nspu03050
Class: Genetic Information Processing > Folding, sorting and degradation

The proteasome is a protein-destroying apparatus involved in many essential cellular functions, such as regulation of cell cycle, cell differentiation, signal transduction pathways, antigen processing for appropriate immune responses, stress signaling, inflammatory responses, and apoptosis. It is capable of degrading a variety of cellular proteins in a rapid and timely fashion and most substrate proteins are modified by ubiquitin before their degradation by the proteasome. The proteasome is a large protein complex consisting of a proteolytic core called the 20S particle and ancillary factors that regulate its activity in various ways. The most common form is the 26S proteasome containing one 20S core particle and two 19S regulatory particles that enable the proteasome to degrade ubiquitinated proteins by an ATP-dependent mechanism. Another form is the immunoproteasome containing two 11S regulatory particles, PA28 alpha and PA28 beta, which are induced by interferon gamma under the conditions of intensified immune response. Other regulatory particles include PA28 gamma and PA200. Although PA28 gamma also belongs to a family of activators of the 20S proteasome, it is localized within the nucleus and forms a homoheptamer. PA28 gamma has been implicated in the regulation of cell cycle progression and apoptosis. PA200 has been identified as a large nuclear protein that stimulates proteasomal hydrolysis of peptides.
